L-methionine biosynthesis via de novo pathway in Acidiphilium rubrum

Class: Amino-acid biosynthesis. Proteins placed by automatic annotation (unreviewed entries).

Sub-pathway: L-homocysteine from O-succinyl-L-homoserine
Step 1 of 1. Genes: metZ (SAMN05421828_14410, A0A8G2CNW9)
  O-succinyl-L-homoserine + hydrogen sulfide = L-homocysteine + succinate [RHEA:27826]

Sub-pathway: L-homoserine from L-aspartate
Step 1 of 3: aspartate kinase (EC 2.7.2.4). Genes: SAMN05421828_103210 (A0A8G2CIR3)
  L-aspartate + ATP = 4-phospho-L-aspartate + ADP [RHEA:23776]
Step 2 of 3: aspartate-semialdehyde dehydrogenase (EC 1.2.1.11). Genes: asd (SAMN05421828_11664, A0A8G2CN72)
  L-aspartate 4-semialdehyde + phosphate + NADP(+) = 4-phospho-L-aspartate + NADPH + H(+) [RHEA:24284]

Sub-pathway: L-methionine from L-homocysteine (MetH route)
Step 1 of 1: methionine synthase (EC 2.1.1.13). Genes: SAMN05421828_11642 (A0A8G2CLZ6)
  (6S)-5-methyl-5,6,7,8-tetrahydrofolate + L-homocysteine = (6S)-5,6,7,8-tetrahydrofolate + L-methionine [RHEA:11172]

Sub-pathway: O-acetyl-L-homoserine from L-homoserine
Step 1 of 1: homoserine O-acetyltransferase (EC 2.3.1.31). Genes: metXA (SAMN05421828_11423, A0A8G2CLJ7)
  L-homoserine + acetyl-CoA = O-acetyl-L-homoserine + CoA [RHEA:13701]

Not placed at a step:
Other members. Genes: SAMN05421828_10847 (A0A8G2CK77)
